# Phenazine biosynthesis - Bradyrhizobium genosp. P
KEGG pathway bgep00405
Organism: Bradyrhizobium genosp. P (Prokaryotes > Bacteria > Alphaproteobacteria > Bradyrhizobium)
Derived from the reference map by orthology, which does not show that the pathway is active here.
Class: Metabolism > Biosynthesis of other secondary metabolites

## Reactions
  (5S,6S)-6-Amino-5-hydroxycyclohexa-1,3-diene-1-carboxylate <=> (1R,6S)-6-Amino-5-oxocyclohex-2-ene-1-carboxylate (R09707, EC 5.3.3.17). Catalysed by trans-2,3-dihydro-3-hydroxyanthranilate isomerase: ACP2YO_17660.
  5-Methylphenazine-1-carboxylate => Pyocyanine. 5-Methylphenazine-1-carboxylate + NADH + Oxygen <=> Pyocyanine + NAD+ + CO2 + H2O (R11346, EC 1.14.13.218). Catalysed by 5-methylphenazine-1-carboxylate 1-monooxygenase: ACP2YO_11065, ACP2YO_15620, ACP2YO_30215.
  Phenazine-1-carboxylate => 1-Hydroxyphenazine. Phenazine-1-carboxylate + NADH + Oxygen + H+ <=> 1-Hydroxyphenazine + NAD+ + CO2 + H2O (R11578, EC 1.14.13.218). Catalysed by 5-methylphenazine-1-carboxylate 1-monooxygenase: ACP2YO_11065, ACP2YO_15620, ACP2YO_30215.
